MapMan bin: Vesicle trafficking > post-Golgi trafficking > vesicle tethering > TRAPP-II complex-specific components > plant-specific component TRIPP
Species: Tarenaya hassleriana
Database: MapMan bin assignment (PLAZA 5.0)
Identifier: 22.3.4.6.5
Parent bin: Vesicle trafficking > post-Golgi trafficking > vesicle tethering > TRAPP-II complex-specific components

Genes assigned to this bin (1):
- THA.LOC104820344
